# RNA processing > pre-mRNA splicing > spliceosome assembly and disassembly > Intron-Lariat Spliceosome (ILS) complex > component STIPL

Organism: Hordeum vulgare
Source: MapMan bin assignment (PLAZA 5.0)

Genes assigned to this bin (2):
- Horvu_MOREX_2H01G197400
- Horvu_MOREX_5H01G065100

Identifier: 16.2.7.3.2
Parent bin: RNA processing > pre-mRNA splicing > spliceosome assembly and disassembly > Intron-Lariat Spliceosome (ILS) complex
